salvigenin biosynthesis

Organism: Oryza barthii
Source: ObarthiiCyc enzyme list, placed on PMN pathways by enzyme name (computationally predicted pathway/genome database)

Reaction steps:
1. (2S)-naringenin + dioxygen + NADPH => apigenin + NADP+ + 2 H2O (EC 1.14.13; RXN-7650)
   enzyme: apigenin synthase, encoded by OBART01G08010
2. S-adenosyl-L-methionine + apigenin => S-adenosyl-L-homocysteine + genkwanin (EC 2.1.1; RXN-14661)
   enzyme: apigenin 7-O-methyltransferase, encoded by OBART11G10550, OBART11G10590, OBART11G10620, OBART11G10650, OBART11G10690, OBART11G10700, OBART11G10720, OBART08G04170, OBART08G09390, OBART08G17000, OBART07G13410, OBART07G13490, OBART07G13500, OBART11G07680
3. genkwanin + dioxygen + NADPH + H+ => scutellarein 7-methyl ether + H2O + NADP+ (EC 1.14.13; RXN-14748)
   no enzyme is linked to this step in the database
4. S-adenosyl-L-methionine + scutellarein 7-methyl ether => cirsimaritin + S-adenosyl-L-homocysteine + H+ (EC 2.1.1; RXN-15528)
   no enzyme is linked to this step in the database
5. S-adenosyl-L-methionine + cirsimaritin => salvigenin + S-adenosyl-L-homocysteine + H+ (EC 2.1.1; RXN-15530)
   no enzyme is linked to this step in the database
6. S-adenosyl-L-methionine + scutellarein 7-methyl ether => ladanein + S-adenosyl-L-homocysteine + H+ (EC 2.1.1; RXN-15529)
   no enzyme is linked to this step in the database
   follows step 3
7. S-adenosyl-L-methionine + genkwanin => H+ + apigenin-7,4'-dimethyl ether + S-adenosyl-L-homocysteine (EC 2.1.1; RXN-14750)
   no enzyme is linked to this step in the database
   follows step 2
8. apigenin-7,4'-dimethyl ether + dioxygen + NADPH + H+ => ladanein + H2O + NADP+ (EC 1.14.13; RXN-14751)
   no enzyme is linked to this step in the database
9. S-adenosyl-L-methionine + ladanein => H+ + salvigenin + S-adenosyl-L-homocysteine (EC 2.1.1; RXN-14752)
   no enzyme is linked to this step in the database
   follows step 6, 7

Genes (15): OBART01G08010, OBART11G10550, OBART11G10590, OBART11G10620, OBART11G10650, OBART11G10690, OBART11G10700, OBART11G10720, OBART08G04170, OBART08G09390, OBART08G17000, OBART07G13410, OBART07G13490, OBART07G13500, OBART11G07680

Identifier: PWY-7325
Pathway class: Flavone Biosynthesis
Linked pathways: naringenin -> flavonoid biosynthesis
Evidence in the reference record: computational

Summary (from the reference record of this pathway):
Salvigenin is a flavonoid found in sweet basil (Ocimum basilicum) and numerous other plant species [PMID 20804824, 21893325, 22923679]. Flavonoids are found throughout the plant kingdom where they play diverse and important physiological roles [PMID 21880658]. Many of these structurally diverse compounds also have an impact on human health and the enzymes involved in their production are attractive candidates for metabolic engineering [PMID 21732240]. Notably, salvigenin has neuroprotective effects, likely due to its antioxidant activity [PMID 22899171]. Flavone metabolism in basil appears to occur in complex manner. While apigenin appears to be a general precursor of this pathway multiple routes with varying orders of hydroxylation and methylation seem to be involved in the production of salvigenin [PMID 23184958]. A similar pattern is found in the downstream nevadensin biosynthesis pathway [PMID 23747095]. Both of these pathways take place in the peltate trichomes on basil leaves [PMID 23184958]. The pathway has been delineated based on the experimental approach of integrating biochemical, metabolic and transcript data which provide insights into substrate preferences for the various O-methyltransferases and metabolite fluxes within the metabolic network of salvigenin biosynthesis. The occurrence and availability of accumulating intermediates (genkwanin, apigenin-7,4'-dimethyl ether, ladanein, cirsimaritin and salvigenin) and key compounds such as apigenin and scutellarein 7-methyl ether obtained from metabolite profiles in connection with substrate affinities of 7-O (FOMT1+2), 6-O (FOMT4+6), and 4'-O-methyltransferases (FOMT3+5) directs the order of the metabolite decoration with methyl and hydroxyl groups in this pathway and indicates the most favorable biosynthetic route [PMID 22923679].
